MapMan bin: Redox homeostasis > thiol-based redox regulation
Species: Solanum lycopersicum
Database: MapMan bin assignment (MapMan store resource 539)
Identifier: 10.4
Parent bin: Redox homeostasis
Child terms with annotated genes: Redox homeostasis > thiol-based redox regulation > thioredoxin reductase activities (6); Redox homeostasis > thiol-based redox regulation > peroxiredoxin activities (7); Redox homeostasis > thiol-based redox regulation > thioredoxin activities (29); Redox homeostasis > thiol-based redox regulation > methionine sulfoxide reductase activities (8)

Redox homeostasis > thiol-based redox regulation > thioredoxin reductase activities (6):
- LOC101251324 (ferredoxin-thioredoxin reductase, variable chain)
- LOC101254347 (thioredoxin reductase NTRC)
- LOC101266017 (thioredoxin reductase NTRC)
- LOC101268054 (thioredoxin reductase NTRB-like)
- LOC101268336 (ferredoxin-thioredoxin reductase catalytic chain, chloroplastic)
- Solyc03g032000

Redox homeostasis > thiol-based redox regulation > peroxiredoxin activities (7):
- 2-CP1 (2-Cys peroxiredoxin 1)
- LOC101243905 (peroxiredoxin Q, chloroplastic)
- LOC101251323 (peroxiredoxin-2F, mitochondrial)
- LOC101260517 (1-Cys peroxiredoxin A)
- LOC104644379 (peroxiredoxin-2E-2, chloroplastic)
- Solyc01g007740
- TPx1 (thioredoxin peroxidase 1)

Redox homeostasis > thiol-based redox regulation > thioredoxin activities (29):
- CITRX (thioredoxin)
- LOC101244047 (thioredoxin family protein)
- LOC101244357 (thioredoxin-like 2-1, chloroplastic)
- LOC101244697 (thioredoxin X, chloroplastic)
- LOC101244843 (thioredoxin-like 1-1, chloroplastic)
- LOC101245714 (thioredoxin-like 3-2, chloroplastic)
- LOC101245840 (probable nucleoredoxin 2)
- LOC101245904 (thioredoxin H-type 2)
- LOC101246521 (thioredoxin-like 1-2, chloroplastic)
- LOC101248098 (thioredoxin-like protein CDSP32, chloroplastic)
- LOC101248480 (thioredoxin H-type 1)
- LOC101250401 (probable nucleoredoxin 1)
- LOC101251883 (thioredoxin H2-like)
- LOC101252854 (thioredoxin H4-1)
- LOC101253283 (thioredoxin H2)
- LOC101258843 (thioredoxin-like 2, chloroplastic)
- LOC101259660 (thioredoxin H9)
- LOC101260983 (thioredoxin H2)
- LOC101265427 (thioredoxin H4-like)
- LOC101265882 (thioredoxin-like protein CXXS1)
- LOC101266708 (TPR repeat-containing thioredoxin TDX)
- LOC112940024 (thioredoxin H4)
- Solyc02g068500
- Solyc03g118560
- Solyc04g071560
- Solyc05g005470
- Solyc05g056300
- Solyc06g069720
- Solyc10g078920

Redox homeostasis > thiol-based redox regulation > methionine sulfoxide reductase activities (8):
- Solyc07g062060
- MSRA5 (peptide methionine sulfoxide reductase A5)
- MSRA3 (methionine sulfoxide reductase A3)
- LOC101252727 (peptide methionine sulfoxide reductase B5)
- MSRA (peptide methionine sulfoxide reductase)
- LOC101265376 (peptide methionine sulfoxide reductase B5)
- LOC101266452 (peptide methionine sulfoxide reductase B5)
- MSRA4 (methionine sulfoxide reductase A4)
